Glycine, serine and threonine metabolism - Sesamum indicum (sesame)
KEGG pathway sind00260
Organism: Sesamum indicum (sesame) (Eukaryotes > Plants > Eudicots > Sesame family)
Derived from the reference map by orthology, which does not show that the pathway is active here.
Class: Metabolism > Amino acid metabolism

## Threonine biosynthesis, aspartate => homoserine => threonine (module M00018, complete in this genome)
1) L-Aspartate => 4-Phospho-L-aspartate. ATP + L-Aspartate <=> ADP + 4-Phospho-L-aspartate (R00480, EC 2.7.2.4). Catalysed by aspartate kinase: 105168476, 105176227; bifunctional aspartokinase / homoserine dehydrogenase 1: LOC105159569 (105159569), LOC105174896 (105174896).
2) 4-Phospho-L-aspartate => L-Aspartate 4-semialdehyde. L-Aspartate 4-semialdehyde + Orthophosphate + NADP+ <=> 4-Phospho-L-aspartate + NADPH + H+ (R02291, EC 1.2.1.11). Catalysed by aspartate-semialdehyde dehydrogenase: 105156186.
3) L-Aspartate 4-semialdehyde <=> L-Homoserine. L-Homoserine + NAD+ <=> L-Aspartate 4-semialdehyde + NADH + H+ (R01773, EC 1.1.1.3). Catalysed by bifunctional aspartokinase / homoserine dehydrogenase 1: LOC105159569, LOC105174896. Alternatively: L-Homoserine + NADP+ <=> L-Aspartate 4-semialdehyde + NADPH + H+ (R01775, EC 1.1.1.3). Catalysed by bifunctional aspartokinase / homoserine dehydrogenase 1: LOC105159569, LOC105174896.
4) L-Homoserine => O-Phospho-L-homoserine. ATP + L-Homoserine <=> ADP + O-Phospho-L-homoserine (R01771, EC 2.7.1.39). Catalysed by homoserine kinase: 105162203.
5) O-Phospho-L-homoserine => L-Threonine. O-Phospho-L-homoserine + H2O <=> L-Threonine + Orthophosphate (R01466, EC 4.2.3.1). Catalysed by threonine synthase: 105157786, MTO2 (105161896).

## Serine biosynthesis, glycerate-3P => serine (module M00020, complete in this genome)
1) 3-Phospho-D-glycerate <=> 3-Phosphonooxypyruvate. 3-Phospho-D-glycerate + NAD+ <=> 3-Phosphonooxypyruvate + NADH + H+ (R01513, EC 1.1.1.95). Catalysed by D-3-phosphoglycerate dehydrogenase / 2-oxoglutarate reductase: 105157901, 105172836.
2) 3-Phosphonooxypyruvate <=> O-Phospho-L-serine. O-Phospho-L-serine + 2-Oxoglutarate <=> 3-Phosphonooxypyruvate + L-Glutamate (R04173, EC 2.6.1.52). Catalysed by phosphoserine aminotransferase: 105162711, 105178401.
3) O-Phospho-L-serine => L-Serine. O-Phospho-L-serine + H2O <=> L-Serine + Orthophosphate (R00582, EC 3.1.3.3). Catalysed by phosphoserine phosphatase: PSP (105168866).

## Betaine biosynthesis, choline => betaine (module M00555, complete in this genome)
1) Choline => Betaine aldehyde. Choline + Oxygen + 2 Reduced ferredoxin + 2 H+ <=> Betaine aldehyde + 2 H2O + 2 Oxidized ferredoxin (R07409, EC 1.14.15.7). Catalysed by choline monooxygenase: 105173913.
2) Betaine aldehyde => Betaine. Betaine aldehyde + NAD+ + H2O <=> Betaine + NADH + 2 H+ (R02565, EC 1.2.1.8). Catalysed by betaine-aldehyde dehydrogenase: 105168729; aldehyde dehydrogenase family 7 member A1: ALDH7B4 (105157813). Alternatively: Betaine aldehyde + NADP+ + H2O <=> Betaine + NADPH + 2 H+ (R02566, EC 1.2.1.8). Catalysed by betaine-aldehyde dehydrogenase: 105168729; aldehyde dehydrogenase family 7 member A1: ALDH7B4.

## Glycine cleavage system (module M00621, complete in this genome)
1) Glycine + Lipoylprotein <=> [Protein]-S8-aminomethyldihydrolipoyllysine + CO2 (R03425, EC 1.4.4.2). Catalysed by glycine cleavage system P protein (glycine dehydrogenase): 105164671, 105176668.
2) [Protein]-S8-aminomethyldihydrolipoyllysine + Tetrahydrofolate <=> Dihydrolipoylprotein + 5,10-Methylenetetrahydrofolate + Ammonia (R04125, EC 2.1.2.10). Catalysed by glycine cleavage system T protein (aminomethyltransferase): LOC105167993 (105167993), LOC105175331 (105175331).
3) Dihydrolipoylprotein => Lipoylprotein. Dihydrolipoylprotein + NAD+ <=> Lipoylprotein + NADH + H+ (R03815, EC 1.8.1.4). Catalysed by dihydrolipoyl dehydrogenase: 105156821, 105178852, 105178905, 105172423.
4) From the substrate of step 2: Glycine + Tetrahydrofolate => Ammonia + 5,10-Methylenetetrahydrofolate. Glycine + Tetrahydrofolate + NAD+ <=> 5,10-Methylenetetrahydrofolate + Ammonia + CO2 + NADH + H+ (R01221, EC 1.4.1.27). Catalysed by glycine cleavage system P protein (glycine dehydrogenase): 105164671, 105176668; dihydrolipoyl dehydrogenase: 105156821, 105178852, 105178905, 105172423; glycine cleavage system T protein (aminomethyltransferase): LOC105167993, LOC105175331; glycine cleavage system H protein: 105157265, 105175878.

## Betaine degradation, bacteria, betaine => pyruvate (module M00975, partly present)
1) Betaine => N,N-Dimethylglycine. Reaction R13016. No gene is listed for this step.
2) N,N-Dimethylglycine => Sarcosine. Reaction R01564 or R01565 or R13028. No gene is listed for this step.
3) Sarcosine => Glycine. Sarcosine + H2O + Oxygen <=> Glycine + Formaldehyde + Hydrogen peroxide (R00610, EC 1.5.3.1). Catalysed by sarcosine oxidase / L-pipecolate oxidase: LOC105162390 (105162390), LOC105164917 (105164917).
4) Glycine <=> L-Serine. 5,10-Methylenetetrahydrofolate + Glycine + H2O <=> Tetrahydrofolate + L-Serine (R00945, EC 2.1.2.1). Catalysed by glycine hydroxymethyltransferase: SHM1 (105158550), 105159052, SHM3 (105164687), SHM4 (105166533), 105169124, 105172556.
5) L-Serine => Pyruvate. L-Serine <=> Pyruvate + Ammonia (R00220, EC 4.3.1.19). Catalysed by threonine dehydratase: LOC105179515 (105179515), LOC105174150 (105174150).

## Further reactions
- L-Threonine <=> Glycine. L-Threonine <=> Glycine + Acetaldehyde (R00751, EC 4.1.2.48). Catalysed by threonine aldolase: 105179667.
- Aminoacetone => Methylglyoxal. Aminoacetone + H2O + Oxygen <=> Methylglyoxal + Ammonia + Hydrogen peroxide (R02529, EC 1.4.3.21). Catalysed by primary-amine oxidase: LOC105157267 (105157267), LOC105164213 (105164213), LOC105164214 (105164214), LOC105172783 (105172783), LOC105171578 (105171578), LOC105171579 (105171579), LOC105179376 (105179376), LOC105171340 (105171340).
- Glycine <=> Glyoxylate. Glycine + 2-Oxoglutarate <=> Glyoxylate + L-Glutamate (R00372, EC 2.6.1.4, 2.6.1.44). Catalysed by alanine-glyoxylate transaminase / (R)-3-amino-2-methylpropionate-pyruvate transaminase: 105163930, PYD4 (105174636), 105176497, 105163983, AGT2 (105171238); alanine-glyoxylate transaminase / serine-glyoxylate transaminase / serine-pyruvate transaminase: 105163654, AGT (105170923); glutamate--glyoxylate aminotransferase: AOAT2 (105156639), 105168292.
- Glycine <=> L-Allothreonine. L-Allothreonine <=> Glycine + Acetaldehyde (R06171, EC 4.1.2.48). Catalysed by threonine aldolase: 105179667.
- L-Threonine => 2-Oxobutanoate. L-Threonine <=> 2-Oxobutanoate + Ammonia (R00996, EC 4.3.1.19). Catalysed by threonine dehydratase: LOC105179515, LOC105174150.
- L-Serine <=> Hydroxypyruvate. L-Serine + Pyruvate <=> Hydroxypyruvate + L-Alanine (R00585, EC 2.6.1.51). Catalysed by alanine-glyoxylate transaminase / serine-glyoxylate transaminase / serine-pyruvate transaminase: 105163654, AGT.
- L-Serine <=> Glycine. L-Serine + Glyoxylate <=> Hydroxypyruvate + Glycine (R00588, EC 2.6.1.45). Catalysed by alanine-glyoxylate transaminase / serine-glyoxylate transaminase / serine-pyruvate transaminase: 105163654, AGT.
- L-Serine <=> D-Serine (R00589, EC 5.1.1.18). Catalysed by serine racemase: SR (105164112).
- L-Serine => L-Tryptophan. L-Serine + Indoleglycerol phosphate <=> L-Tryptophan + D-Glyceraldehyde 3-phosphate + H2O (R02722, EC 4.2.1.20). Catalysed by tryptophan synthase alpha chain: 105163328, 105165323; tryptophan synthase beta chain: 105174839, 105176711.
- D-Glycerate <=> Hydroxypyruvate. D-Glycerate + NAD+ <=> Hydroxypyruvate + NADH + H+ (R01388, EC 1.1.1.29, 1.1.1.81). Catalysed by glycerate dehydrogenase: HPR (105173028); glyoxylate/hydroxypyruvate reductase: 105164166, 105173205.
- D-Glycerate <=> Hydroxypyruvate. D-Glycerate + NADP+ <=> Hydroxypyruvate + NADPH + H+ (R01392, EC 1.1.1.79, 1.1.1.81). Catalysed by glyoxylate/hydroxypyruvate reductase: 105164166, 105173205.
- D-Glycerate => 3-Phospho-D-glycerate. ATP + D-Glycerate <=> ADP + 3-Phospho-D-glycerate (R01514, EC 2.7.1.31). Catalysed by D-glycerate 3-kinase: LOC105157566 (105157566).
- 2-Phospho-D-glycerate <=> 3-Phospho-D-glycerate (R01518, EC 5.4.2.11, 5.4.2.12). Catalysed by 2,3-bisphosphoglycerate-dependent phosphoglycerate mutase: 105158938, 105171182; 2,3-bisphosphoglycerate-independent phosphoglycerate mutase: 105167422, 105178665; 2,3-bisphosphoglycerate-dependent phosphoglycerate mutase: 105177668, 105177669.

## Modules complete in this genome
- Serine biosynthesis, glycerate-3P => serine (M00020)
- Threonine biosynthesis, aspartate => homoserine => threonine (M00018)
- Betaine biosynthesis, choline => betaine (M00555)
- Glycine cleavage system (M00621)
